Tetrahydrofolate interconversion in Theileria parva

Class: One-carbon metabolism. Proteins placed by automatic annotation (unreviewed entries).

Member: glycine hydroxymethyltransferase (EC 2.1.2.1). Genes: TP01_0390 (Q4N8S4)
  (6R)-5,10-methylene-5,6,7,8-tetrahydrofolate + glycine + H2O = (6S)-5,6,7,8-tetrahydrofolate + L-serine [RHEA:15481]
